Arginine biosynthesis in Kingella kingae NCTC10529

Genome GCF_900475905.1 (Betaproteobacteria); 11 of 12 orthologous groups present.

- ArgA, N-acetylglutamate synthase (COG1246; EC 2.3.1.1): DQN52_RS10430 (WP_003787597.1, 439 aa)
- ArgJ, Glutamate N-acetyltransferase (ornithine transacetylase) (COG1364; EC 2.3.1.1;EC 2.3.1.35): DQN52_RS00965 (WP_019390054.1, 405 aa)
- ArgB, N-acetylglutamate kinase (COG0548; EC 2.7.2.8): DQN52_RS00200 (WP_003787371.1, 296 aa), DQN52_RS10430 (WP_003787597.1, 439 aa)
- ArgC, N-acetyl-gamma-glutamylphosphate reductase (COG0002; EC 1.2.1.38): DQN52_RS07855 (WP_003786826.1, 349 aa)
- ArgD, Acetylornithine aminotransferase (COG4992; EC 2.6.1.11;EC 2.6.1.17): DQN52_RS10660 (WP_003787500.1, 397 aa)
- ArgE, Acetylornithine deacetylase (COG0624; EC 3.5.1.16): DQN52_RS07365 (WP_003787015.1, 374 aa)
- CarA, Carbamoylphosphate synthase small subunit (COG0505; EC 6.3.5.5): DQN52_RS04460 (WP_032827584.1, 375 aa)
- CarB, Carbamoylphosphate synthase large subunit (COG0458; EC 6.3.5.5): DQN52_RS04495 (WP_003785371.1, 1070 aa)
- ArgF, Ornithine carbamoyltransferase (COG0078; EC 2.1.3.3): DQN52_RS00495 (WP_003787246.1, 335 aa)
- ArgG, Argininosuccinate synthase (COG0137; EC 6.3.4.5): DQN52_RS03070 (WP_003788874.1, 444 aa)
- ArgH, Argininosuccinate lyase (COG0165; EC 4.3.2.1): DQN52_RS04315 (WP_003785320.1, 461 aa)
Not found in this genome: ArgD (COG0160)
